Organism: Homo sapiens

Components:
1. NEBL (Nebulette, UniProt O76041)
2. TAFA5 (Chemokine-like protein TAFA-5, UniProt Q7Z5A7)

hu.MAP: huMAP3_05212.1
Evidence: machine learning method evidence used in automatic assertion (ECO:0008004)

Complex: Predicted complex NEBL-TAFA5
Complex Portal accession: CPX-11718